EMBL GEMs Marivita hallyeonensis DSM 29431: Aromatic Compound degradation
Organism: Marivita hallyeonensis DSM 29431
6 reactions and 5 genes.
The model file names no subsystems; reactions are grouped by the subsystem or pathway that their identifiers have in BiGG, VMH, KEGG or MetaCyc, so a group may be only a fragment of its pathway.

reaction | equation | compartment | EC | gene rule | PMID
BSCT: Benzoylsuccinyl-CoA thiolase | Coenzyme A + 4 H+ + O-Succinylbenzoyl-CoA <-> Succinyl-CoA + Benzoyl-CoA | cytosol | - | - | -
BZDH: Benzaldehyde dehydrogenase | H2O + Nicotinamide adenine dinucleotide + Benzaldehyde -> 2 H+ + Nicotinamide adenine dinucleotide - reduced + Benzoate | cytosol | 1.2.1.29 | WP_072777854.1 | -
BCOALIG: Benzoate CoA ligase | ATP + Coenzyme A + 4 H+ + Benzoate -> AMP + Diphosphate + Benzoyl-CoA | cytosol | 6.2.1.25 | WP_072776403.1 | -
VNDH_2: VNDH 2 | H2O + Nicotinamide adenine dinucleotide + 4-Hydroxybenzaldehyde -> 4-Hydroxybenzoate + 2 H+ + Nicotinamide adenine dinucleotide - reduced | cytosol | 1.2.1.64 | WP_072777854.1 | -
BCOALIG2: 4-hydroxybenzoate--coenzyme A ligase | 4-Hydroxybenzoate + ATP + Coenzyme A -> AMP + Diphosphate + 4 hydroxybenoyl CoA | cytosol | 6.2.1.27 | WP_072776403.1 | -
4HBZR: 4-hydroxybenzoylCoA reducatse | 6 H+ + 4 hydroxybenoyl CoA + Ferredoxin (reduced form 4:2) -> H2O + Benzoyl-CoA + Ferredoxin (oxidized form 4:2) | cytosol | - | WP_072778498.1 and WP_072778502.1 and WP_072779574.1 | -

Genes: WP_072778498.1, WP_072778502.1, WP_072779574.1, WP_072776403.1, WP_072777854.1